Secondary metabolism > terpenoids > isoprenyl diphosphate biosynthesis > geranyl diphosphate synthase complex
Helianthus annuus, MapMan bin assignment (PLAZA 5.0)

Identifier: 9.1.3.1
Parent bin: Secondary metabolism > terpenoids > isoprenyl diphosphate biosynthesis
Child terms with annotated genes: Secondary metabolism > terpenoids > isoprenyl diphosphate biosynthesis > geranyl diphosphate synthase complex > catalytic subunit LSU/IDS11 (1); Secondary metabolism > terpenoids > isoprenyl diphosphate biosynthesis > geranyl diphosphate synthase complex > regulatory subunit SSU/IDS12 (2)

Secondary metabolism > terpenoids > isoprenyl diphosphate biosynthesis > geranyl diphosphate synthase complex > catalytic subunit LSU/IDS11 (1):
HanXRQChr12g0377161

Secondary metabolism > terpenoids > isoprenyl diphosphate biosynthesis > geranyl diphosphate synthase complex > regulatory subunit SSU/IDS12 (2):
HanXRQChr08g0211611, HanXRQChr10g0297371
